Starch metabolism in Halanaerobium congolense WG6
Subsystem of EMBL GEMs Halanaerobium congolense WG6, a genome-scale metabolic model of Halanaerobium congolense WG6. It holds 3 reactions and 2 genes.
The model file names no subsystems; reactions are grouped by the subsystem or pathway that their identifiers have in BiGG, VMH, KEGG or MetaCyc, so a group may be only a fragment of its pathway.

- 499 H2O + Starch n=1200 repeat units (300 repeat units amylose, 900 repeat units amylopectin, corresponds to potatoe starch) -> 100 D-Glucose + 100 Maltose + 300 Maltotriose in the extracellular space. Starch hydrolysis by alpha-1,4-amylase and alpha-1,6 pullulanase, encoded by WP_073156495.1 and WP_089655883.1.
- 199 H2O + Amylose (n=300 repeat units, alpha-1,4-glc) -> 100 D-Glucose + 100 Maltose in the extracellular space. Amylose hydrolysis by alpha-1,4-amylase, encoded by WP_089655883.1.
- 399 H2O + Pullulan (n=1200 repeat units, alpha-1,4 and alph-1,6 bounds) -> 400 Maltotriose in the extracellular space. Pullulane hydrolysis by alpha-1,6 pullulanase and ?, encoded by WP_073156495.1.

Genes: WP_073156495.1, WP_089655883.1